DTTP biosynthesis in Campylobacter iguaniorum

Class: Pyrimidine metabolism. Proteins placed by automatic annotation (unreviewed entries).

Member: thymidylate synthase (FAD) (EC 2.1.1.148). Genes: thyX (CIG1485E_1696, A0A076FB81)
  dUMP + (6R)-5,10-methylene-5,6,7,8-tetrahydrofolate + NADPH + H(+) = dTMP + (6S)-5,6,7,8-tetrahydrofolate + NADP(+) [RHEA:29043]
